A KEGG organism pathway
Organism: Ornithinimicrobium faecis (Prokaryotes > Bacteria > Actinomycetota > Ornithinimicrobium)
Projected from a reference pathway through KEGG orthologs, so not all of it need apply to this organism.

Reactions:
* Malonyl-[acp] methyl ester => 3-Ketoglutaryl-[acp] methyl ester. Malonyl-[acp] methyl ester + Malonyl-[acyl-carrier protein] <=> 3-Ketoglutaryl-[acp] methyl ester + CO2 + Acyl-carrier protein (R10115, EC 2.3.1.179). Catalysed by 3-oxoacyl-[acyl-carrier-protein] synthase II: fabF (NF556_12395).
* 3-Ketoglutaryl-[acp] methyl ester => 3-Hydroxyglutaryl-[acp] methyl ester. 3-Ketoglutaryl-[acp] methyl ester + NADPH + H+ <=> 3-Hydroxyglutaryl-[acp] methyl ester + NADP+ (R10116, EC 1.1.1.100). Catalysed by 3-oxoacyl-[acyl-carrier protein] reductase: fabG (NF556_02270), NF556_04255, fabG (NF556_06990), NF556_11340, NF556_11360, NF556_15235.
* Glutaryl-[acp] methyl ester => 3-Ketopimeloyl-[acp] methyl ester. Glutaryl-[acp] methyl ester + Malonyl-[acyl-carrier protein] <=> 3-Ketopimeloyl-[acp] methyl ester + CO2 + Acyl-carrier protein (R10119, EC 2.3.1.179). Catalysed by 3-oxoacyl-[acyl-carrier-protein] synthase II: fabF.
* 3-Ketopimeloyl-[acp] methyl ester => 3-Hydroxypimeloyl-[acp] methyl ester. 3-Ketopimeloyl-[acp] methyl ester + NADPH + H+ <=> 3-Hydroxypimeloyl-[acp] methyl ester + NADP+ (R10120, EC 1.1.1.100). Catalysed by 3-oxoacyl-[acyl-carrier protein] reductase: fabG, NF556_04255, NF556_11340, NF556_11360, NF556_15235.
* Biotin => Biotinyl-5'-AMP. ATP + Biotin <=> Diphosphate + Biotinyl-5'-AMP (R01074, EC 6.3.4.15). Catalysed by BirA family transcriptional regulator, biotin operon repressor / biotin---[acetyl-CoA-carboxylase] ligase: NF556_05595.
* Biotinyl-5'-AMP => Holo-[carboxylase]. Biotinyl-5'-AMP + Apo-[carboxylase] <=> AMP + Holo-[carboxylase] (R05145, EC 6.3.4.15). Catalysed by BirA family transcriptional regulator, biotin operon repressor / biotin---[acetyl-CoA-carboxylase] ligase: NF556_05595.

This pathway is Biotin metabolism - Ornithinimicrobium faecis.
KEGG pathway ofa00780
Class: Metabolism > Metabolism of cofactors and vitamins

Biotin (vitamin H or vitamin B7) is the essential cofactor of biotin-dependent carboxylases, such as pyruvate carboxylase and acetyl-CoA carboxylase. Mammals cannot synthesize biotin, while in bacteria, fungi, and plants it is synthesized from pimelate thioester through different pathways. In E. coli and many organisms, pimelate thioester is derived from malonyl-ACP. The pathway starts with the methylation to malonyl-ACP methyl ester, followed by the fatty acid chain elongation cycle to form pimeloyl-ACP methyl ester, which is then demethylated to form pimeloyl-ACP. Pimeloyl-ACP is converted to biotin through the final four steps in the biotin bicyclic ring assembly, which are conserved among biotin-producing organisms. In B. subtilis, biotin is derived from pimeloyl-ACP formed by oxidative cleavage of long-chain acyl-ACPs. Some bacteria synthesize biotin from pimeloyl-CoA derived from pimelate. Biotin is covalently attached to biotin-dependent carboxylase by biotin protein ligase, also known as holocarboxylase synthase in mammals, to form an active holocarboxylase. After degradation of the biotinylated carboxylase into biocytin, it is further degraded by biotinidase to release free biotin, which is recycled in holocarboxylase synthesis. Biotin is catabolized by beta-oxidation of the valeric acid side chain or oxidation of sulfur in the heterocyclic ring.
